Glycosphingolipid biosynthesis - globo and isoglobo series - Vespula pensylvanica (western yellowjacket)
KEGG pathway vps00603
Organism: Vespula pensylvanica (western yellowjacket) (Eukaryotes > Animals > Insects > Hymenoptera)
Genes are placed on KEGG's reference pathway by orthology. The organism may not use every step.
Class: Metabolism > Glycan biosynthesis and metabolism

## Reactions
- Lactosylceramide => Globotriaosylceramide. UDP-D-galactose + Lactosylceramide <=> UDP + Globotriaosylceramide (R05960, EC 2.4.1.228). Catalysed by lactosylceramide 4-alpha-galactosyltransferase: 122627604.
- Globoside => Globotriaosylceramide. H2O + Globoside <=> N-Acetyl-D-galactosamine + Globotriaosylceramide (R05963, EC 3.2.1.52). Catalysed by hexosaminidase: 122630217, Hexo1 (122635237).
- Galactosylgloboside => Globo-H. GDP-L-fucose + Galactosylgloboside <=> GDP + Globo-H (R05968, EC 2.4.1.69). Catalysed by galactoside 2-L-fucosyltransferase 1/2: 122627880.
- Forssman antigen => Globoside. H2O + Forssman antigen <=> N-Acetyl-D-galactosamine + Globoside (R05966, EC 3.2.1.49). Catalysed by alpha-N-acetylgalactosaminidase: 122635643.
- Globoside => IV4-alpha-Gal-Gb4Cer. UDP-D-galactose + Globoside <=> UDP + IV4-alpha-Gal-Gb4Cer (R11376, EC 2.4.1.228). Catalysed by lactosylceramide 4-alpha-galactosyltransferase: 122627604.
- NORint => NOR2 antigen. UDP-D-galactose + NORint <=> UDP + NOR2 antigen (R11377, EC 2.4.1.228). Catalysed by lactosylceramide 4-alpha-galactosyltransferase: 122627604.
